LPS lipid A biosynthesis in Prevotella vespertina

Class: Bacterial outer membrane biogenesis. Proteins placed by automatic annotation (unreviewed entries).

Member: UDP-3-O-(3-hydroxymyristoyl)glucosamine N-acyltransferase (EC 2.3.1.191). Genes: lpxD (F0475_05630, A0A7C9HDY2)
  a UDP-3-O-[(3R)-3-hydroxyacyl]-alpha-D-glucosamine + a (3R)-hydroxyacyl-[ACP] = a UDP-2-N,3-O-bis[(3R)-3-hydroxyacyl]-alpha-D-glucosamine + holo-[ACP] + H(+) [RHEA:53836]
